MapMan bin: Cytoskeleton organisation > plastid movement
Species: Eragrostis curvula
Database: MapMan bin assignment (PLAZA 5.0)
Identifier: 20.5
Parent bin: Cytoskeleton organisation
Child terms with annotated genes: Cytoskeleton organisation > plastid movement > motility factor (CHUP) (1); Cytoskeleton organisation > plastid movement > accessory motility factor (KAC) (1); Cytoskeleton organisation > plastid movement > actin stability factor (PMI1) (2); Cytoskeleton organisation > plastid movement > actin stability co-factor (PMIR) (1); Cytoskeleton organisation > plastid movement > actin filament reorganisation factor (JAC1) (1); Cytoskeleton organisation > plastid movement > WEB1-PMI2 actin filament reorganisation complex (6)

Cytoskeleton organisation > plastid movement > motility factor (CHUP) (1):
EJB05_36417

Cytoskeleton organisation > plastid movement > accessory motility factor (KAC) (1):
EJB05_45688

Cytoskeleton organisation > plastid movement > actin stability factor (PMI1) (2):
EJB05_43903, EJB05_43892

Cytoskeleton organisation > plastid movement > actin stability co-factor (PMIR) (1):
EJB05_17213

Cytoskeleton organisation > plastid movement > actin filament reorganisation factor (JAC1) (1):
EJB05_07692

Cytoskeleton organisation > plastid movement > WEB1-PMI2 actin filament reorganisation complex (6):
EJB05_06220, EJB05_06254, EJB05_11211, EJB05_11235, EJB05_17349, EJB05_55253
